A KEGG organism pathway
Organism: Desulfotalea psychrophila (Prokaryotes > Bacteria > Thermodesulfobacteriota > Desulfotalea)
Projected from a reference pathway through KEGG orthologs, so not all of it need apply to this organism.

Reactions
  dTDP-glucose => dTDP-4-oxo-6-deoxy-D-glucose. dTDP-glucose <=> dTDP-4-oxo-6-deoxy-D-glucose + H2O (R06513, EC 4.2.1.46). Catalysed by dTDP-glucose 4,6-dehydratase: DP0045, DP2220.
  (S)-4-Hydroxymandelate => 4-Hydroxyphenylglyoxylate. (S)-4-Hydroxymandelate + Oxygen <=> 4-Hydroxyphenylglyoxylate + Hydrogen peroxide (R06633, EC 1.1.3.46). Catalysed by 4-hydroxymandelate oxidase: DP0843.

This pathway is Biosynthesis of vancomycin group antibiotics - Desulfotalea psychrophila.
KEGG pathway dps01055
Class: Metabolism > Metabolism of terpenoids and polyketides
